Chlorophyll a biosynthesis I

Organism: Beta vulgaris
Source: Plant Reactome R-BVU-1119412

Inferred computationally, by protein orthology, from the curated rice pathway; names of forms and residue numbers follow that pathway's proteins.

Parent pathway: Cofactor biosyntheses

Steps:

1. chlorophyllide a+phytyl-PP->chlorophyll a+diphosphate
Inputs: chlorophyllide a + phytyl-PP
Outputs: chlorophyll a + PPi
Location: plastid stroma
Enzyme or catalyst: LOC104892512, chlorophyll synthetase activity (EC 2.5.1.62)
Where:
  phytyl-PP = (E)-3,7,11,15-tetramethylhexadec-2-en-1-yl diphosphate

Participating genes (1): LOC104892512